GDP-L-fucose biosynthesis via de novo pathway in Gopherus agassizii

Class: Nucleotide-sugar biosynthesis. Proteins placed by automatic annotation (unreviewed entries).

Sub-pathway: GDP-L-fucose from GDP-alpha-D-mannose
Step 2 of 2: GDP-L-fucose synthase (EC 1.1.1.271). Genes: ENSGAGG00000018406.1 (A0A452IBT7)
  GDP-beta-L-fucose + NADP(+) = GDP-4-dehydro-alpha-D-rhamnose + NADPH + H(+) [RHEA:18885]

Not placed at a step:
Other members. Genes: ENSGAGG00000025749.1 (A0A452J763)
